Carbon fixation in photosynthetic organisms - Kwoniella shandongensis
KEGG pathway ksn00710
Organism: Kwoniella shandongensis (Eukaryotes > Fungi > Basidiomycetes > Tremellomycetes)
The steps and any description are KEGG's general ones. This genome's genes are matched to them by orthology.
Only part of this genome's gene assignments is listed here.
Class: Metabolism > Energy metabolism

Reductive pentose phosphate cycle (Calvin cycle) (module M00165, partly present)
1. CO2 + D-Ribulose 1,5-bisphosphate => 3-Phospho-D-glycerate. Reaction R00024.
2. 3-Phospho-D-glycerate => 3-Phospho-D-glyceroyl phosphate. ATP + 3-Phospho-D-glycerate <=> ADP + 3-Phospho-D-glyceroyl phosphate (R01512, EC 2.7.2.3). Catalysed by phosphoglycerate kinase: CI109_103650 (43585958).
3. 3-Phospho-D-glyceroyl phosphate => D-Glyceraldehyde 3-phosphate. D-Glyceraldehyde 3-phosphate + Orthophosphate + NAD+ <=> 3-Phospho-D-glyceroyl phosphate + NADH + H+ (R01061, EC 1.2.1.12). Catalysed by glyceraldehyde 3-phosphate dehydrogenase (phosphorylating): CI109_105545 (43587564).
4. D-Glyceraldehyde 3-phosphate <=> Glycerone phosphate (R01015, EC 5.3.1.1). Catalysed by triosephosphate isomerase (TIM): CI109_103391 (43589769).
5. D-Glyceraldehyde 3-phosphate + Glycerone phosphate => D-Fructose 1,6-bisphosphate. D-Fructose 1,6-bisphosphate <=> Glycerone phosphate + D-Glyceraldehyde 3-phosphate (R01068, EC 4.1.2.13). Catalysed by fructose-bisphosphate aldolase, class II: CI109_105205 (43587347), CI109_100117 (43592146).
6. D-Fructose 1,6-bisphosphate => D-Fructose 6-phosphate. D-Fructose 1,6-bisphosphate + H2O <=> D-Fructose 6-phosphate + Orthophosphate (R00762, EC 3.1.3.11). Catalysed by fructose-1,6-bisphosphatase I: CI109_101920 (43590713).
7. D-Fructose 6-phosphate + D-Glyceraldehyde 3-phosphate <=> D-Erythrose 4-phosphate + D-Xylulose 5-phosphate (R01067, EC 2.2.1.1). Catalysed by transketolase: CI109_106608 (43592441).
8. D-Erythrose 4-phosphate + Glycerone phosphate => Sedoheptulose 1,7-bisphosphate. Sedoheptulose 1,7-bisphosphate <=> Glycerone phosphate + D-Erythrose 4-phosphate (R01829, EC 4.1.2.13). Catalysed by fructose-bisphosphate aldolase, class II: CI109_105205, CI109_100117.
9. From the product of step 7: D-Erythrose 4-phosphate + D-Fructose 6-phosphate => Sedoheptulose 7-phosphate + D-Glyceraldehyde 3-phosphate. Sedoheptulose 7-phosphate + D-Glyceraldehyde 3-phosphate <=> D-Erythrose 4-phosphate + D-Fructose 6-phosphate (R08575, EC 2.2.1.2). Catalysed by transaldolase: CI109_106722 (43586323), CI109_100604 (43588772).
10. From the product of step 8: Sedoheptulose 1,7-bisphosphate => Sedoheptulose 7-phosphate. Reaction R01845.
11. Sedoheptulose 7-phosphate + D-Glyceraldehyde 3-phosphate <=> D-Ribose 5-phosphate + D-Xylulose 5-phosphate (R01641, EC 2.2.1.1). Catalysed by transketolase: CI109_106608.
12. D-Ribose 5-phosphate <=> D-Ribulose 5-phosphate (R01056, EC 5.3.1.6). Catalysed by ribose 5-phosphate isomerase A: CI109_106457 (43587939); ribose 5-phosphate isomerase B: CI109_105215 (43587357).
13. From the product of step 11: D-Xylulose 5-phosphate => D-Ribulose 5-phosphate. D-Ribulose 5-phosphate <=> D-Xylulose 5-phosphate (R01529, EC 5.1.3.1). Catalysed by ribulose-phosphate 3-epimerase: CI109_105193 (43587335).
14. D-Ribulose 5-phosphate => D-Ribulose 1,5-bisphosphate. Reaction R01523.

C4-dicarboxylic acid cycle, phosphoenolpyruvate carboxykinase type (module M00170, partly present)
1. Phosphoenolpyruvate => Oxaloacetate. Reaction R00345.
2. Oxaloacetate <=> L-Aspartate. L-Aspartate + 2-Oxoglutarate <=> Oxaloacetate + L-Glutamate (R00355, EC 2.6.1.1). Catalysed by aspartate aminotransferase, mitochondrial: CI109_105367 (43591629), CI109_105348 (43592224).
3. L-Aspartate <=> Oxaloacetate. Reaction R00355 (CI109_105367, CI109_105348), as in step 2 of module M00170.
4. Oxaloacetate => Phosphoenolpyruvate. ATP + Oxaloacetate <=> ADP + Phosphoenolpyruvate + CO2 (R00341, EC 4.1.1.49). Catalysed by phosphoenolpyruvate carboxykinase (ATP): CI109_104071 (43589341).

Further reactions
* Oxaloacetate => (S)-Malate. (S)-Malate + NAD+ <=> Oxaloacetate + NADH + H+ (R00342, EC 1.1.1.37). Catalysed by malate dehydrogenase: CI109_104823 (43591487), CI109_104764 (43592294).
* Pyruvate <=> L-Alanine. L-Alanine + 2-Oxoglutarate <=> Pyruvate + L-Glutamate (R00258, EC 2.6.1.2). Catalysed by alanine transaminase: CI109_103774 (43585830).
* (S)-Malate <=> Pyruvate + CO2. (S)-Malate + NADP+ <=> Pyruvate + CO2 + NADPH + H+ (R00216, EC 1.1.1.40). Catalysed by malate dehydrogenase (oxaloacetate-decarboxylating)(NADP+): CI109_103191 (43585683).
